A KEGG organism pathway
Organism: Mastomys coucha (southern multimammate mouse) (Eukaryotes > Animals > Mammals > Rodents)
The steps and any description are KEGG's general ones. This genome's genes are matched to them by orthology.

Interactions and regulation (reference wiring, genes placed by orthology):
- Key: -> activation, -| inhibition, => induced expression, =| repressed expression, --- binding, -+- dissociation, ..> indirect effect, -/- lost interaction, ... state change.
- Fbxw11 group (Fbxw11, Btrc, Skp1, Cul1, Rbx1) -| Cd4 (ubiquitination)
- Cxcr4 -> Gnai2 group (Gnai2, Gnai3, Gnao1, 116097497 [GNAI]); Gna11/116103624 [GNAQ]; Gnb1 group (Gnb1, Gnb2, Gnb3, Gnb4, Gnb5, Gng2, Gng3, Gng4, Gng5, Gng7, Gng8, Gng10, Gng11, Gng14, Gng12, Gng13, Gngt1, Gngt2)
- Cxcr4 -> Tnf (indirect effect)
- Gnai2 group -> Pik3cb group (Pik3cb, Pik3ca, Pik3cd, Pik3r2, Pik3r1, Pik3r3)
- Pik3cb group -> Ptk2; Kras/Nras
- Pik3cb group -> Phosphatidylinositol-3,4,5-trisphosphate
- Phosphatidylinositol-3,4,5-trisphosphate -> Akt1/Akt2/Akt3
- Akt1/Akt2/Akt3 -| Bad (phosphorylation)
- Akt1/Akt2/Akt3 -> Mtor; Nfkb1/Rela (indirect effect)
- Mtor -> Rps6kb1/Rps6kb2 (phosphorylation)
- Nfkb1/Rela -> Fos/Jun (indirect effect)
- Ptk2 -> Ptk2b
- Ptk2b --- Pxn; Crk/Crkl
- Kras/Nras -> Raf1
- Raf1 -> Map2k1/Map2k2 (phosphorylation)
- Map2k1/Map2k2 -> Mapk6/Mapk1/Mapk3 (phosphorylation)
- Gna11/116103624 [GNAQ] -> Plcg1/Plcg2
- Plcg1/Plcg2 -> D-myo-Inositol 1,4,5-trisphosphate; Diacylglycerol
- Diacylglycerol -> Prkca/Prkcb/Prkcg (indirect effect)
- D-myo-Inositol 1,4,5-trisphosphate -> Itpr1/Itpr2/Itpr3
- Tnf -> Tnfrsf1b
- Tnfrsf1b -| Bcl2l1 (indirect effect)
- Gnb1 group -> Rac1/Rac2/Rac3
- Rac1/Rac2/Rac3 -> Pak1 group (Pak1, Pak2, Pak3, Pak4, Pak5, Pak6)
- Pak1 group -> Limk1/Limk2
- Limk1/Limk2 -> Cfl2/Cfl1/116098022 [CFL]
- 116073448 [CCR5] -> Gnai2 group; Gna11/116103624 [GNAQ]; Gnb1 group
- 116073448 [CCR5] -> Tnf (indirect effect)
- Calcium cation -> Calml4 group (Calml4, Calm1, Calm2, Calm3, 116069997 [CALM], 116081777 [CALM], 116082411 [CALM], 116102663 [CALM]); Prkca/Prkcb/Prkcg
- Calml4 group --- Ppp3cc group (Ppp3cc, Ppp3cb, Ppp3ca, Ppp3r1, Ppp3r2)
- Ppp3cc group -> Nfatc1 group (Nfatc1, Nfatc2, Nfatc3, Nfatc4) (dephosphorylation)
- Tlr2 -> Myd88
- Myd88 -> the complex of Irak1 + Irak4
- the complex of Irak1 + Irak4 -> Traf6
- Traf6 -> the complex of Map3k7 + Tab1 + Tab2
- the complex of Map3k7 + Tab1 + Tab2 -> Chuk/Ikbkb/Ikbkg
- the complex of Map3k7 + Tab1 + Tab2 -> Mapk6/Mapk1/Mapk3; Mapk13 group (Mapk13, Mapk14, Mapk11, Mapk12); Mapk10/Mapk9/Mapk8 (indirect effect)
- Mapk13 group -> Fos/Jun
- Fos/Jun => Tnf
- Tlr4 -> Myd88
- Nfkb1/Rela => 116095401 [IFNA] group (116095401 [IFNA], 116095403 [IFNA], 116095406 [IFNA], 116095408 [IFNA], 116095410 [IFNA], 116095416 [IFNA], 116095417 [IFNA], 116095418 [IFNA], 116095419 [IFNA], 116095420 [IFNA], 116095421 [IFNA], 116096218 [IFNA]); Ifnb1; Tnf
- 116072532 [CGAS]/116073422 [CGAS] -> Cyclic GMP-AMP
- Cyclic GMP-AMP -> Sting1
- Sting1 -> Tbk1
- Tbk1 -> Irf3 (phosphorylation)
- Irf3 => 116095401 [IFNA] group; Ifnb1; 116076032 [APOBEC3]; Samhd1; 116068538 [TRIM5] group (116068538 [TRIM5], 116100758 [TRIM5], 116102717 [TRIM5], 116102721 [TRIM5], 116102722 [TRIM5], 116104669 [TRIM5]); Bst2
- Tnf -> Tnfrsf1a
- Tnfrsf1a -> the complex of Ripk1 + Tradd + Traf5; the complex of Fadd + Tradd
- the complex of Fadd + Tradd -> Casp8
- Casp8 -> Casp3; Bid
- Bid -> Bax; Bak1
- Bak1 -> 116090342 [CYC]/116098897 [CYC]
- 116090342 [CYC]/116098897 [CYC] -> Casp9
- Casp9 -> Casp3
- Bax -> 116090342 [CYC]/116098897 [CYC]
- the complex of Ripk1 + Tradd + Traf5 + Traf2 -> Chuk/Ikbkb/Ikbkg; Map2k3/Map2k6; Map2k7
- Map2k7 -> Mapk10/Mapk9/Mapk8 (phosphorylation)
- Mapk10/Mapk9/Mapk8 -> Fos/Jun
- Map2k3/Map2k6 -> Mapk13 group (phosphorylation)
- Faslg -> Fas
- Fas -> the complex of Fadd + Tradd
- Bad -| Bcl2
- Bcl2 -| Bax; Bak1
- the complex of Cul4a/Cul4b + Ddb1 + Dcaf1 -> Atm/Atr (indirect effect)
- Atm/Atr -> Chek1 (phosphorylation)
- Chek1 -> Wee2/Wee1 (phosphorylation)
- Chek1 -| Cdc25c (phosphorylation)
- Cdc25c -> Cdk1 (dephosphorylation)
- Wee2/Wee1 -| Cdk1 (phosphorylation)
- Cd3e group (Cd3e, Cd3g, Cd3d, Cd247, 116084142 [TRAV], 116084801 [TRAV]) -| Faslg (indirect effect)
- the complex of Tap1/Tap2 + Tapbp --- the complex of Pdia3 + Calr/116096395 [CALR]
- the complex of Pdia3 + Calr/116096395 [CALR] --- 116074338 [MHC1] group (116074338 [MHC1], 116074448 [MHC1], 116074449 [MHC1], 116074450 [MHC1], 116074451 [MHC1], 116074620 [MHC1], 116074623 [MHC1], 116074625 [MHC1], 116074627 [MHC1], 116074637 [MHC1], 116074638 [MHC1], 116074642 [MHC1], 116074645 [MHC1], 116074664 [MHC1], 116075017 [MHC1], 116075078 [MHC1], 116075380 [MHC1], 116075381 [MHC1])
- 116074338 [MHC1] group --- B2m
- 116074338 [MHC1] group ... 116074338 [MHC1] group
- 116074338 [MHC1] group --- Ap1b1 group (Ap1b1, Ap1g1, Ap1g2, Ap1m1, Ap1m2, Ap1s1, Ap1s2, Ap1s3)
- the complex of Elob/116077726 [ELOB] + Cul5 + Eloc + Rnf7 -> 116076032 [APOBEC3] (ubiquitination)

Genes:
- Pik3cb (116073929): phosphatidylinositol 4,5-bisphosphate 3-kinase catalytic subunit beta isoform isoform X1 [K00922; EC 2.7.1.153]
- Pik3ca (116095058): phosphatidylinositol 4,5-bisphosphate 3-kinase catalytic subunit alpha isoform isoform X1 [K00922; EC 2.7.1.153]
- Pik3cd (116097037): phosphatidylinositol 4,5-bisphosphate 3-kinase catalytic subunit delta isoform isoform X1 [K00922; EC 2.7.1.153]
- Plcg1 (116091317): 1-phosphatidylinositol 4,5-bisphosphate phosphodiesterase gamma-1 isoform X1 [K01116; EC 3.1.4.11]
- Cdk1 (116074873): cyclin-dependent kinase 1 [K02087; EC 2.7.11.22, 2.7.11.23]
- Bad (116103467): bcl2-associated agonist of cell death isoform X1 [K02158]
- Bax (116102201): apoptosis regulator BAX isoform X1 [K02159]
- Bcl2 (116097315): apoptosis regulator Bcl-2 [K02161]
- 116069997: calmodulin-like [K02183]
- Calml4 (116073523): calmodulin-like protein 4 isoform X1 [K02183]
- Calm1 (116079808): calmodulin-1 [K02183]
- Calm2 (116079993): calmodulin-2 [K02183]
- 116081777: calmodulin-like protein 3 [K02183]
- 116082411: calmodulin-4 [K02183]
- Calm3 (116101711): calmodulin-3 [K02183]
- 116102663: calmodulin-like [K02183]
- Casp3 (116069240): caspase-3 [K02187; EC 3.4.22.56]
- Chek1 (116071915): serine/threonine-protein kinase Chk1 isoform X1 [K02216; EC 2.7.11.1]
- Fadd (116103283): FAS-associated death domain protein [K02373]
- Nfkb1 (116093825): nuclear factor NF-kappa-B p105 subunit isoform X1 [K02580]
- Pik3r2 (116069491): phosphatidylinositol 3-kinase regulatory subunit beta [K02649]
- Pik3r1 (116083721): phosphatidylinositol 3-kinase regulatory subunit alpha isoform X1 [K02649]
- Pik3r3 (116096465): phosphatidylinositol 3-kinase regulatory subunit gamma isoform X1 [K02649]
- Prkca (116076783): protein kinase C alpha type isoform X1 [K02677; EC 2.7.11.13]
- Ripk1 (116082569): receptor-interacting serine/threonine-protein kinase 1 [K02861; EC 2.7.11.1]
- Skp1 (116078246): S-phase kinase-associated protein 1 isoform X1 [K03094]
- Tnf (116074547): tumor necrosis factor isoform X1 [K03156]
- Tnfrsf1a (116099614): tumor necrosis factor receptor superfamily member 1A [K03158]
- Tradd (116070032): tumor necrosis factor receptor type 1-associated DEATH domain protein [K03171]
- Traf2 (116089826): TNF receptor-associated factor 2 [K03173; EC 2.3.2.27]
- Traf6 (116090551): TNF receptor-associated factor 6 isoform X1 [K03175; EC 2.3.2.27]
- Cul1 (116098531): cullin-1 [K03347]
- Fbxw11 (116078965): F-box/WD repeat-containing protein 11 isoform X1 [K03362]
- Btrc (116103918): F-box/WD repeat-containing protein 1A isoform X1 [K03362]
- Rbx1 (116076358): E3 ubiquitin-protein ligase RBX1 [K03868; EC 2.3.2.32]
- Eloc (116088209): elongin-C [K03872]
- 116077726: uncharacterized protein LOC116077726 isoform X1 [K03873]
- Elob (116079172): elongin-B [K03873]
- 116073448: C-C chemokine receptor type 5 [K04180]
- Cxcr4 (116098629): C-X-C chemokine receptor type 4 isoform X1 [K04189]
- Gng14 (116069754): putative guanine nucleotide-binding protein G(I)/G(S)/G(O) subunit gamma-14 [K04347]
- Gng12 (116099017): guanine nucleotide-binding protein G(I)/G(S)/G(O) subunit gamma-12 [K04347]
- Ppp3cc (116084124): serine/threonine-protein phosphatase 2B catalytic subunit gamma isoform isoform X1 [K04348; EC 3.1.3.16]
- Ppp3cb (116084832): serine/threonine-protein phosphatase 2B catalytic subunit beta isoform isoform X1 [K04348; EC 3.1.3.16]
- Ppp3ca (116093830): serine/threonine-protein phosphatase 2B catalytic subunit alpha isoform isoform X1 [K04348; EC 3.1.3.16]
- Raf1 (116099433): RAF proto-oncogene serine/threonine-protein kinase isoform X1 [K04366; EC 2.7.11.1]
- Map2k1 (116073764): dual specificity mitogen-activated protein kinase kinase 1 [K04368; EC 2.7.12.2]
- Map2k2 (116076013): dual specificity mitogen-activated protein kinase kinase 2 isoform X1 [K04369; EC 2.7.12.2]
- Mapk6 (116073648): mitogen-activated protein kinase 6 [K04371; EC 2.7.11.24]
- Mapk1 (116085641): mitogen-activated protein kinase 1 [K04371; EC 2.7.11.24]
- Mapk3 (116102969): mitogen-activated protein kinase 3 [K04371; EC 2.7.11.24]
- Fos (116080518): proto-oncogene c-Fos [K04379]
- Faslg (116070785): tumor necrosis factor ligand superfamily member 6 [K04389]
- Fas (116103761): tumor necrosis factor receptor superfamily member 6 [K04390]
- Rac1 (116068714): ras-related C3 botulinum toxin substrate 1 [K04392]
- Casp8 (116088467): caspase-8 [K04398; EC 3.4.22.61]
- Casp9 (116096967): caspase-9 [K04399; EC 3.4.22.62]
- Tab1 (116076094): TGF-beta-activated kinase 1 and MAP3K7-binding protein 1 [K04403]
- Tab2 (116097745): TGF-beta-activated kinase 1 and MAP3K7-binding protein 2 [K04404]
- Pak1 (116102599): serine/threonine-protein kinase PAK 1 [K04409; EC 2.7.11.1]
- Pak2 (116085808): serine/threonine-protein kinase PAK 2 [K04410; EC 2.7.11.1]
- Map3k7 (116088003): mitogen-activated protein kinase kinase kinase 7 isoform X1 [K04427; EC 2.7.11.25]
- Map2k7 (116068848): dual specificity mitogen-activated protein kinase kinase 7 isoform X1 [K04431; EC 2.7.12.2]
- Map2k3 (116077938): dual specificity mitogen-activated protein kinase kinase 3 isoform X1 [K04432; EC 2.7.12.2]
- Map2k6 (116079135): dual specificity mitogen-activated protein kinase kinase 6 isoform X1 [K04433; EC 2.7.12.2]
- Crk (116078814): adapter molecule crk isoform X1 [K04438]
- Crkl (116085656): crk-like protein [K04438]
- Mapk10 (116067982): mitogen-activated protein kinase 10 isoform X1 [K04440; EC 2.7.11.24]
- Mapk9 (116076765): mitogen-activated protein kinase 9 isoform X1 [K04440; EC 2.7.11.24]
- Mapk8 (116085336): mitogen-activated protein kinase 8 isoform X1 [K04440; EC 2.7.11.24]
- Mapk13 (116075101): mitogen-activated protein kinase 13 [K04441; EC 2.7.11.24]
- Mapk14 (116075516): mitogen-activated protein kinase 14 isoform X1 [K04441; EC 2.7.11.24]
- Mapk11 (116077765): mitogen-activated protein kinase 11 isoform X1 [K04441; EC 2.7.11.24]
- Mapk12 (116077791): mitogen-activated protein kinase 12 isoform X1 [K04441; EC 2.7.11.24]
- Nfatc1 (116087416): nuclear factor of activated T-cells, cytoplasmic 1 isoform X1 [K04446]
- Jun (116096245): transcription factor AP-1 [K04448]
- Akt1 (116079779): RAC-alpha serine/threonine-protein kinase [K04456; EC 2.7.11.1]
- Akt2 (116101889): RAC-beta serine/threonine-protein kinase [K04456; EC 2.7.11.1]
- Akt3 (116104026): RAC-gamma serine/threonine-protein kinase isoform X1 [K04456; EC 2.7.11.1]
- Chuk (116103881): inhibitor of nuclear factor kappa-B kinase subunit alpha isoform X1 [K04467; EC 2.7.11.10]
- Gnao1 (116069889): guanine nucleotide-binding protein G(o) subunit alpha isoform X1 [K04534]
- Gnb1 (116097142): guanine nucleotide-binding protein G(I)/G(S)/G(T) subunit beta-1 [K04536]
- Gnb2 (116068597): guanine nucleotide-binding protein G(I)/G(S)/G(T) subunit beta-2 [K04537]
- Gnb4 (116095064): guanine nucleotide-binding protein subunit beta-4 [K04538]
- Gnb5 (116073026): guanine nucleotide-binding protein subunit beta-5 [K04539]
- Gng3 (116103521): guanine nucleotide-binding protein G(I)/G(S)/G(O) subunit gamma-3 [K04540]
- Gng4 (116082206): guanine nucleotide-binding protein G(I)/G(S)/G(O) subunit gamma-4 [K04541]
- Gng5 (116093923): guanine nucleotide-binding protein G(I)/G(S)/G(O) subunit gamma-5 [K04542]
- Gng7 (116076327): guanine nucleotide-binding protein G(I)/G(S)/G(O) subunit gamma-7 [K04543]
- Gng8 (116101712): guanine nucleotide-binding protein G(I)/G(S)/G(O) subunit gamma-8 [K04544]
- Gng10 (116096080): guanine nucleotide-binding protein G(I)/G(S)/G(O) subunit gamma-10 [K04545]
- Gng11 (116098540): guanine nucleotide-binding protein G(I)/G(S)/G(O) subunit gamma-11 [K04546]
- Gng13 (116078416): guanine nucleotide-binding protein G(I)/G(S)/G(O) subunit gamma-13 [K04547]
- Gngt1 (116097985): guanine nucleotide-binding protein G(T) subunit gamma-T1 [K04548]
- Gngt2 (116078231): guanine nucleotide-binding protein G(I)/G(S)/G(O) subunit gamma-T2 [K04549]
- Bcl2l1 (116091179): bcl-2-like protein 1 [K04570]
- Gnai2 (116072321): guanine nucleotide-binding protein G(i) subunit alpha-2 [K04630]
- Gnai3 (116093617): guanine nucleotide-binding protein G(i) subunit alpha [K04630]
- 116097497: guanine nucleotide-binding protein G(i) subunit alpha-1 [K04630]
- 116103624: guanine nucleotide-binding protein G(q) subunit alpha [K04634]
- Gna11 (116075890): guanine nucleotide-binding protein subunit alpha-11 [K04635]
- Rps6kb1 (116079205): ribosomal protein S6 kinase beta-1 isoform X1 [K04688; EC 2.7.11.1]
- Rps6kb2 (116103319): ribosomal protein S6 kinase beta-2 isoform X1 [K04688; EC 2.7.11.1]
- Bid (116099518): BH3-interacting domain death agonist isoform X1 [K04726]
- Atm (116073222): serine-protein kinase ATM isoform X1 [K04728; EC 2.7.11.1]
- Myd88 (116073051): myeloid differentiation primary response protein MyD88 [K04729]
- Irak1 (116086115): interleukin-1 receptor-associated kinase 1 isoform X1 [K04730; EC 2.7.11.1]
- Irak4 (116078433): interleukin-1 receptor-associated kinase 4 [K04733; EC 2.7.11.1]
- Nfkbia (116080443): NF-kappa-B inhibitor alpha [K04734]
- Rela (116103403): transcription factor p65 isoform X1 [K04735]
- Itpr1 (116099362): inositol 1,4,5-trisphosphate receptor type 1 isoform X1 [K04958]
- Itpr2 (116099798): inositol 1,4,5-trisphosphate receptor type 2 [K04959]
- Itpr3 (116075536): inositol 1,4,5-trisphosphate receptor type 3 isoform X1 [K04960]
- Tnfrsf1b (116096996): tumor necrosis factor receptor superfamily member 1B isoform X1 [K05141]
- Tbk1 (116076589): serine/threonine-protein kinase TBK1 [K05410; EC 2.7.11.10]
- Irf3 (116102161): interferon regulatory factor 3 isoform X1 [K05411]
- 116095401: interferon alpha [K05414]
- 116095403: interferon alpha [K05414]
- 116095406: interferon alpha [K05414]
- 116095408: interferon alpha [K05414]
- 116095410: interferon alpha [K05414]
- 116095416: interferon alpha-1-like [K05414]
- 116095417: interferon alpha [K05414]
- 116095418: interferon alpha [K05414]
- 116095419: interferon alpha [K05414]
- 116095420: interferon alpha [K05414]
- 116095421: interferon alpha [K05414]
- 116096218: interferon alpha [K05414]
- Ifnb1 (116095400): interferon beta [K05415]
- Tap1 (116074432): antigen peptide transporter 1 [K05653; EC 7.4.2.14]
- Tap2 (116075049): antigen peptide transporter 2 [K05654; EC 7.4.2.14]
- Ptk2 (116073569): focal adhesion kinase 1 isoform X1 [K05725; EC 2.7.10.2]
- Pak3 (116089228): serine/threonine-protein kinase PAK 3 isoform X1 [K05733; EC 2.7.11.1]
- Pak4 (116101918): serine/threonine-protein kinase PAK 4 isoform X1 [K05734; EC 2.7.11.1]
- Pak6 (116090694): serine/threonine-protein kinase PAK 6 [K05735; EC 2.7.11.1]
- Pak5 (116091004): serine/threonine-protein kinase PAK 5 [K05736; EC 2.7.11.1]
- Limk1 (116068512): LIM domain kinase 1 isoform X1 [K05743; EC 2.7.11.1]
- Limk2 (116069764): LIM domain kinase 2 isoform X1 [K05744; EC 2.7.11.1]
- Pxn (116068255): paxillin isoform X1 [K05760]
- Cfl2 (116081147): cofilin-2 isoform X1 [K05765]
- 116098022: cofilin-1 [K05765]
- Cfl1 (116101393): cofilin-1 [K05765]
- Plcg2 (116070251): 1-phosphatidylinositol 4,5-bisphosphate phosphodiesterase gamma-2 isoform X1 [K05859; EC 3.1.4.11]
- Cdc25c (116086979): M-phase inducer phosphatase 3 isoform X1 [K05867; EC 3.1.3.48]
- Ccnb1 (116083582): G2/mitotic-specific cyclin-B1 [K05868]
- Ptk2b (116085323): protein-tyrosine kinase 2-beta isoform X1 [K05871; EC 2.7.10.2]
- Ppp3r1 (116071362): calcineurin subunit B type 1 isoform X1 [K06268]
- Ppp3r2 (116096012): calcineurin subunit B type 2 [K06268]
- Cd3d (116072408): T-cell surface glycoprotein CD3 delta chain isoform X1 [K06450]
- Cd3e (116073337): T-cell surface glycoprotein CD3 epsilon chain [K06451]
- Cd3g (116073486): T-cell surface glycoprotein CD3 gamma chain [K06452]
- Cd247 (116102938): T-cell surface glycoprotein CD3 zeta chain isoform X1 [K06453]
- Cd4 (116099586): T-cell surface glycoprotein CD4 [K06454]
- Wee2 (116098059): wee1-like protein kinase 2 [K06632; EC 2.7.11.1]
- Wee1 (116102789): wee1-like protein kinase isoform X1 [K06632; EC 2.7.11.1]
- Atr (116072586): serine/threonine-protein kinase ATR [K06640; EC 2.7.11.1]
- Bst2 (116071467): bone marrow stromal antigen 2 [K06731]
- 116074338: H-2 class I histocompatibility antigen, L-D alpha chain-like isoform X1 [K06751]
- 116074448: H-2 class I histocompatibility antigen, alpha chain-like [K06751]
- 116074449: HLA class I histocompatibility antigen, A-32 alpha chain-like [K06751]
- 116074450: HLA class I histocompatibility antigen, A-11 alpha chain-like [K06751]
- 116074451: popy Class I histocompatibility antigen, A-1 alpha chain-like [K06751]
- 116074620: H-2 class I histocompatibility antigen, alpha chain-like isoform X1 [K06751]
- 116074623: H-2 class I histocompatibility antigen, Q10 alpha chain-like isoform X1 [K06751]
- 116074625: H-2 class I histocompatibility antigen, K-D alpha chain-like isoform X1 [K06751]
- 116074627: H-2 class I histocompatibility antigen, D-37 alpha chain-like isoform X1 [K06751]
- 116074637: HLA class I histocompatibility antigen, A-11 alpha chain-like [K06751]
- 116074638: HLA class I histocompatibility antigen, A-11 alpha chain-like [K06751]
- 116074642: DLA class I histocompatibility antigen, A9/A9 alpha chain-like isoform X1 [K06751]
- 116074645: H-2 class I histocompatibility antigen, Q9 alpha chain-like [K06751]
- 116074664: HLA class I histocompatibility antigen, alpha chain G-like [K06751]
- 116075017: saoe class I histocompatibility antigen, A alpha chain-like [K06751]
- 116075078: LOW QUALITY PROTEIN: BOLA class I histocompatibility antigen, alpha chain BL3-7-like [K06751]
- 116075380: class I histocompatibility antigen, Gogo-B*0101 alpha chain-like [K06751]
- 116075381: H-2 class I histocompatibility antigen, alpha chain-like [K06751]
- Mtor (116097015): serine/threonine-protein kinase mTOR isoform X1 [K07203; EC 2.7.11.1]
- Ikbkb (116069014): inhibitor of nuclear factor kappa-B kinase subunit beta [K07209; EC 2.7.11.10]
- Ikbkg (116086280): NF-kappa-B essential modulator isoform X1 [K07210]
- Gnb3 (116099581): guanine nucleotide-binding protein G(I)/G(S)/G(T) subunit beta-3 isoform X1 [K07825]
- Gng2 (116085348): guanine nucleotide-binding protein G(I)/G(S)/G(O) subunit gamma-2 [K07826]
- Kras (116099791): GTPase KRas isoform X1 [K07827]
- Nras (116093530): GTPase NRas [K07828]
- Rac2 (116075508): ras-related C3 botulinum toxin substrate 2 isoform X1 [K07860]
- Rac3 (116077969): ras-related C3 botulinum toxin substrate 3 isoform X1 [K07861]
- B2m (116090822): beta-2-microglobulin [K08055]
- Pdia3 (116090801): protein disulfide-isomerase A3 [K08056; EC 5.3.4.1]
- Calr (116069729): calreticulin [K08057]
- 116096395: calreticulin [K08057]
- Tapbp (116074840): tapasin [K08058]
- 116090342: cytochrome c [K08738]
- 116098897: cytochrome c [K08738]
- Traf5 (116069008): TNF receptor-associated factor 5 [K09849]
- Tlr2 (116093042): toll-like receptor 2 [K10159]
- Tlr4 (116096145): toll-like receptor 4 [K10160]
- Cul4a (116068929): cullin-4A [K10609]
- Cul4b (116091284): cullin-4B [K10609]
- Ddb1 (116103557): DNA damage-binding protein 1 [K10610]
- Rnf7 (116073045): RING-box protein 2 isoform X1 [K10611]
- Cul5 (116072100): cullin-5 isoform X1 [K10612]
- 116068538: tripartite motif-containing protein 30A-like isoform X1 [K10648; EC 2.3.2.27]
- 116100758: tripartite motif-containing protein 30A-like [K10648; EC 2.3.2.27]
- 116102717: tripartite motif-containing protein 12A-like [K10648; EC 2.3.2.27]
- 116102721: tripartite motif-containing protein 30A-like isoform X1 [K10648; EC 2.3.2.27]
- 116102722: tripartite motif-containing protein 30A-like [K10648; EC 2.3.2.27]
- 116104669: tripartite motif-containing protein 30A-like [K10648; EC 2.3.2.27]
- 116084142: T cell receptor alpha chain V region [K10784]
- 116084801: T cell receptor alpha chain V region [K10784]
- Dcaf1 (116072285): DDB1- and CUL4-associated factor 1 isoform X1 [K11789; EC 2.7.11.1]
- Ap1g1 (116070158): AP-1 complex subunit gamma-1 isoform X1 [K12391]
- Ap1g2 (116085343): AP-1 complex subunit gamma-like 2 isoform X1 [K12391]
- Ap1b1 (116069344): AP-1 complex subunit beta-1 [K12392]
- Ap1m1 (116069547): AP-1 complex subunit mu-1 [K12393]
- Ap1m2 (116073430): LOW QUALITY PROTEIN: AP-1 complex subunit mu-2 [K12393]
- Ap1s1 (116068577): AP-1 complex subunit sigma-1A [K12394]
- Ap1s2 (116090393): AP-1 complex subunit sigma-2 isoform X1 [K12394]
- Ap1s3 (116088633): AP-1 complex subunit sigma-3 [K12395]
- Sting1 (116087002): stimulator of interferon genes protein [K12654]
- Bak1 (116075029): bcl-2 homologous antagonist/killer [K14021]
- Nfatc2 (116091445): nuclear factor of activated T-cells, cytoplasmic 2 isoform X1 [K17332]
- Nfatc3 (116070090): nuclear factor of activated T-cells, cytoplasmic 3 isoform X1 [K17333]
- Nfatc4 (116084618): nuclear factor of activated T-cells, cytoplasmic 4 isoform X1 [K17334]
- 116072532: cyclic GMP-AMP synthase-like [K17834; EC 2.7.7.86]
- 116073422: cyclic GMP-AMP synthase-like [K17834; EC 2.7.7.86]
- 116076032: C->U-editing enzyme APOBEC3 [K18750; EC 3.5.4.-]
- Prkcb (116102917): protein kinase C beta type isoform X1 [K19662; EC 2.7.11.13]
- Prkcg (116101512): protein kinase C gamma type isoform X1 [K19663; EC 2.7.11.13]
- Ccnb2 (116073048): G2/mitotic-specific cyclin-B2 [K21770]
- Ccnb3 (116091552): G2/mitotic-specific cyclin-B3 [K21771]
- Samhd1 (116091282): deoxynucleoside triphosphate triphosphohydrolase SAMHD1 isoform X1 [K22544; EC 3.1.5.-]
- Tapbpl (116099605): tapasin-related protein [K28445]

Name of this pathway: Human immunodeficiency virus 1 infection - Mastomys coucha (southern multimammate mouse)
KEGG pathway mcoc05170
Class: Human Diseases > Infectious disease: viral

Human immunodeficiency virus type 1 (HIV-1) , the causative agent of AIDS (acquired immunodeficiency syndrome), is a lentivirus belonging to the Retroviridae family. The primary cell surface receptor for HIV-1, the CD4 protein, and the co-receptor for HIV-1, either CCR5 or CXCR4, are found on macrophages and T lymphocytes. At the earliest step, sequential binding of virus envelope (Env) glycoprotein gp120 to CD4 and the co-receptor CCR5 or CXCR4 facilitates HIV-1 entry and has the potential to trigger critical signaling that may favor viral replication. At advanced stages of the disease, HIV-1 infection results in dramatic induction of T-cell (CD4+ T and CD8+ T cell) apoptosis both in infected and uninfected bystander T cells, a hallmark of HIV-1 pathogenesis. On the contrary, macrophages are resistant to the cytopathic effect of HIV-1 and produce virus for longer periods of time.
